Protein homeostasis > ubiquitin-proteasome system > ubiquitin-fold protein deconjugation > ubiquitin deconjugation > UCH deubiquitinase activities > deubiquitinase (UCH3)
Lupinus albus, MapMan bin assignment (PLAZA 5.0)

Identifier: 19.2.3.1.3.2
Parent bin: Protein homeostasis > ubiquitin-proteasome system > ubiquitin-fold protein deconjugation > ubiquitin deconjugation > UCH deubiquitinase activities

Genes assigned to this bin (5):
Lalb_Chr00c54g0413631, Lalb_Chr00c24g0407441, Lalb_Chr05g0221021, Lalb_Chr05g0214291, Lalb_Chr16g0386511
